DNA replication - Paracidovorax avenae
KEGG pathway aaa03030
Organism: Paracidovorax avenae (Prokaryotes > Bacteria > Betaproteobacteria > Paracidovorax)
Projected from a reference pathway through KEGG orthologs, so not all of it need apply to this organism.
Class: Genetic Information Processing > Replication and repair

Genes
Acav_0026: DNA-directed DNA polymerase [K02342; EC 2.7.7.7]
Acav_2767: DNA polymerase III, epsilon subunit [K02342; EC 2.7.7.7]
Acav_2008: DNA polymerase III, alpha subunit [K02337; EC 2.7.7.7]
Acav_2559: DNA polymerase III, subunits gamma and tau [K02343; EC 2.7.7.7]
Acav_1820: DNA-directed DNA polymerase [K02341; EC 2.7.7.7]
Acav_4466: DNA polymerase III, delta subunit [K02340; EC 2.7.7.7]
Acav_2094: DNA polymerase III chi subunit HolC [K02339; EC 2.7.7.7]
Acav_0002: DNA polymerase III, beta subunit [K02338; EC 2.7.7.7]
Acav_1249: replicative DNA helicase [K02314; EC 5.6.2.3]
Acav_1446: DNA primase [K02316; EC 2.7.7.101]
Acav_4670: single-strand binding protein [K03111]
Acav_2550: Ribonuclease H [K03469; EC 3.1.26.4]
Acav_1774: Ribonuclease H [K03470; EC 3.1.26.4]
Acav_3236: DNA polymerase I [K02335; EC 2.7.7.7]
Acav_2398: DNA ligase, NAD-dependent [K01972; EC 6.5.1.2]
